Organism: Sporocytophaga myxococcoides. Proteins placed by automatic annotation (unreviewed entries).

Member: alpha,alpha-trehalose-phosphate synthase (UDP-forming) (EC 2.4.1.15). Genes: MYP_3690 (A0A098LHK2), MYP_3131 (A0A098LHK4)
  D-glucose 6-phosphate + UDP-alpha-D-glucose = alpha,alpha-trehalose 6-phosphate + UDP + H(+) [RHEA:18889]

Pathway: trehalose biosynthesis (glycan biosynthesis) in Sporocytophaga myxococcoides.
